Valine, leucine and isoleucine degradation in Massilia sp. NR 4-1
Subsystem of KBase model GCF_001191005.1, a genome-scale metabolic model of Massilia sp. NR 4-1. It holds 23 reactions and 33 genes.
The model file names no subsystems; reactions are grouped by the subsystem or pathway that their identifiers have in BiGG, VMH, KEGG or MetaCyc, so a group may be only a fragment of its pathway.

1. (2S,3S)-3-hydroxy-2-methylbutanoyl-CoA:NAD+ oxidoreductase (rxn02933_c0), EC 1.1.1.178, 1.1.1.35
   NAD + 2-methyl-3-hydroxy-butyryl-CoA <-> NADH + H+ + 2-Methylacetoacetyl-CoA  (cytosol)
   Genes: ACZ75_RS07700 and ACZ75_RS16060 and ACZ75_RS05975 and ACZ75_RS11820

2. acetyl-CoA:propanoyl-CoA 2-C-acetyltransferase (rxn00676_c0), EC 2.3.1.16, 2.3.1.9
   Acetyl-CoA + Propionyl-CoA <-> CoA + 2-Methylacetoacetyl-CoA  (cytosol)
   Genes: ACZ75_RS16050 and ACZ75_RS05430 and ACZ75_RS04975 and ACZ75_RS18450 and ACZ75_RS19655

3. 2-methylpropanoyl-CoA:enzyme N6-(dihydrolipoyl)lysine S-(2-methylpropanoyl)transferase (rxn01925_c0), EC 2.3.1.168
   Dihydrolipoamide + Isobutyryl-CoA <-> CoA + S-(2-Methylpropionyl)-dihydrolipoamide  (cytosol)
   Genes: ACZ75_RS03975

4. rxn07431 (rxn07431_c0), EC 1.2.4.4
   Lipoamide + 2-Methyl-1-hydroxypropyl-TPP <-> TPP + S-(2-Methylpropionyl)-dihydrolipoamide  (cytosol)
   Genes: ACZ75_RS03970 and ACZ75_RS03965

5. rxn07434 (rxn07434_c0), EC 1.2.4.4
   TPP + H+ + 3MOP -> CO2 + 2-Methyl-1-hydroxybutyl-TPP  (cytosol)
   Genes: ACZ75_RS03970 and ACZ75_RS03965

6. rxn07435 (rxn07435_c0), EC 1.2.4.4
   Lipoamide + 2-Methyl-1-hydroxybutyl-TPP <-> TPP + S-(2-Methylbutanoyl)-dihydrolipoamide-E  (cytosol)
   Genes: ACZ75_RS03970 and ACZ75_RS03965

7. rxn07433 (rxn07433_c0), EC 1.2.4.4
   Lipoamide + 3-Methyl-1-hydroxybutyl-TPP <-> TPP + S-(3-Methylbutanoyl)-dihydrolipoamide-E  (cytosol)
   Genes: ACZ75_RS03970 and ACZ75_RS03965

8. rxn07430 (rxn07430_c0), EC 1.2.4.4
   TPP + H+ + 3-Methyl-2-oxobutanoate -> CO2 + 2-Methyl-1-hydroxypropyl-TPP  (cytosol)
   Genes: ACZ75_RS03970 and ACZ75_RS03965

9. rxn07432 (rxn07432_c0), EC 1.2.4.4
   TPP + H+ + 4MOP <-> CO2 + 3-Methyl-1-hydroxybutyl-TPP  (cytosol)
   Genes: ACZ75_RS03970 and ACZ75_RS03965

10. 3-methylbutanoyl-CoA:enzyme N6-(dihydrolipoyl)lysine S-(3-methylbutanoyl)transferase (rxn06586_c0), EC 2.3.1.168
   Dihydrolipoamide + Isovaleryl-CoA <-> CoA + S-(3-Methylbutanoyl)-dihydrolipoamide-E  (cytosol)
   Genes: ACZ75_RS03975

11. (S)-2-methylbutanoyl-CoA:enzyme N6-(dihydrolipoyl)lysine S-(2-methylbutanoyl)transferase (rxn06335_c0), EC 2.3.1.168
   Dihydrolipoamide + 2-Methylbutyryl-CoA <-> CoA + S-(2-Methylbutanoyl)-dihydrolipoamide-E  (cytosol)
   Genes: ACZ75_RS03975

12. (S)-3-Hydroxy-3-methylglutaryl-CoA hydro-lyase (trans-3-methylglutaconyl-CoA-forming) (rxn01504_c0), EC 4.2.1.18
   HMG-CoA <-> H2O + 3-Methylglutaconyl-CoA  (cytosol)
   Genes: ACZ75_RS05380 and ACZ75_RS19545

13. 3-Methylcrotonoyl-CoA:carbon-dioxide ligase (ADP-forming) (rxn02889_c0), EC 6.4.1.4
   ATP + H2CO3 + Dimethylacryloyl-CoA <-> ADP + Phosphate + H+ + 3-Methylglutaconyl-CoA  (cytosol)
   Genes: ACZ75_RS19520 or ACZ75_RS19550

14. L-Isoleucine:2-oxoglutarate aminotransferase (rxn01575_c0), EC 2.6.1.42
   2-Oxoglutarate + L-Isoleucine <-> L-Glutamate + 3MOP  (cytosol)
   Genes: ACZ75_RS10250

15. L-Valine:2-oxoglutarate aminotransferase (rxn00903_c0), EC 2.6.1.42, 2.6.1.6
   2-Oxoglutarate + L-Valine <-> L-Glutamate + 3-Methyl-2-oxobutanoate  (cytosol)
   Genes: ACZ75_RS10250

16. L-Leucine:2-oxoglutarate aminotransferase (rxn00806_c0), EC 2.6.1.42, 2.6.1.6, 2.6.1.67
   2-Oxoglutarate + L-Leucine <-> L-Glutamate + 4MOP  (cytosol)
   Genes: ACZ75_RS10250

17. (S)-3-Hydroxyisobutyryl-CoA hydro-lyase (rxn02949_c0), EC 4.2.1.17
   H2O + Methacrylyl-CoA <-> (S)-3-Hydroxyisobutyryl-CoA  (cytosol)
   Genes: ACZ75_RS07700 or (ACZ75_RS21285 and ACZ75_RS15325 and ACZ75_RS13495 and ACZ75_RS16060 and ACZ75_RS05975 and ACZ75_RS22595 and ACZ75_RS05375 and ACZ75_RS11775 and ACZ75_RS18540 and ACZ75_RS16045)

18. (S)-3-Hydroxyisobutyryl-CoA hydrolase (rxn03433_c0), EC 3.1.2.4
   H2O + (S)-3-Hydroxyisobutyryl-CoA -> CoA + H+ + 3-Hydroxyisobutyrate  (cytosol)
   Genes: ACZ75_RS07705 and ACZ75_RS16195

19. (2S,3S)-3-Hydroxy-2-methylbutanoyl-CoA hydro-liase (rxn02934_c0), EC 4.2.1.17
   2-methyl-3-hydroxy-butyryl-CoA <-> H2O + Tiglyl-CoA  (cytosol)
   Genes: (ACZ75_RS21285 and ACZ75_RS15325 and ACZ75_RS13495 and ACZ75_RS05975 and ACZ75_RS16060 and ACZ75_RS22595 and ACZ75_RS05375 and ACZ75_RS11775 and ACZ75_RS18540 and ACZ75_RS16045) or ACZ75_RS07700

20. Branched-chain acyl-CoA dehydrogenase (rxn02270_c0), EC 1.3.99.12
   FADH2 + Tiglyl-CoA -> FAD + H+ + 2-Methylbutyryl-CoA  (cytosol)
   Genes: ACZ75_RS07695

21. 3-Methylbutanoyl-CoA:(acceptor) 2,3-oxidoreductase (rxn02866_c0), EC 1.3.8.4, 1.3.99.10, 1.3.99.3
   FADH2 + Dimethylacryloyl-CoA -> FAD + H+ + Isovaleryl-CoA  (cytosol)
   Genes: ACZ75_RS19645 and ACZ75_RS19665

22. L-Alanine:3-oxopropanoate aminotransferase (rxn02925_c0), EC 2.6.1.18
   L-Alanine + 3-Oxo-2-methylpropanoate <-> Pyruvate + L-3-Amino-isobutyrate  (cytosol)
   Genes: ACZ75_RS21815 and ACZ75_RS13620

23. (R)-Methylmalonyl-CoA CoA-carbonylmutase (rxn00602_c0), EC 5.4.99.2
   L-methylmalonyl-CoA <-> Succinyl-CoA  (cytosol)
   Genes: ACZ75_RS17795

Genes: ACZ75_RS03970, ACZ75_RS03965, ACZ75_RS07705, ACZ75_RS16195, ACZ75_RS07695, ACZ75_RS07700, ACZ75_RS16060, ACZ75_RS05975, ACZ75_RS11820, ACZ75_RS03975, ACZ75_RS05380, ACZ75_RS19545, ACZ75_RS10250, ACZ75_RS21285, ACZ75_RS15325, ACZ75_RS13495, ACZ75_RS22595, ACZ75_RS05375, ACZ75_RS11775, ACZ75_RS18540, ACZ75_RS16045, ACZ75_RS19645, ACZ75_RS19665, ACZ75_RS21815, ACZ75_RS13620, ACZ75_RS17795, ACZ75_RS19520, ACZ75_RS19550, ACZ75_RS16050, ACZ75_RS05430, ACZ75_RS04975, ACZ75_RS18450, ACZ75_RS19655